One subsystem of EMBL GEMs Dinoroseobacter shibae DFL 12 DSM 16493, a genome-scale metabolic model of Dinoroseobacter shibae DFL 12 DSM 16493: 24 reactions and 2 genes.
The model file names no subsystems; reactions are grouped by the subsystem or pathway that their identifiers have in BiGG, VMH, KEGG or MetaCyc, so a group may be only a fragment of its pathway.

1. 3 Hydroxyacyl ACPCoA Transacylase
   (R)-3-Hydroxydecanoyl-[acyl-carrier protein] + CoA <=> Acyl carrier protein + (R)-Hydroxydecanoyl-CoA  (cytosol)

2. 3 Hydroxyacyl ACPCoA Transacylase
   (R)-3-Hydroxydodecanoyl-[acyl-carrier protein] + CoA <=> Acyl carrier protein + (R)-3-Hydroxydodecanoyl-CoA  (cytosol)

3. 3 Hydroxyacyl ACPCoA Transacylase
   (R)-3-Hydroxytetradecanoyl-[acyl-carrier protein] + CoA <=> Acyl carrier protein + (R)-3-hydroxytetradecanoyl-coa  (cytosol)

4. 3 Hydroxyacyl ACPCoA Transacylase
   (R)-3-Hydroxyhexanoyl-[acyl-carrier protein] + CoA <=> Acyl carrier protein + (R)-Hydroxyhexanoyl-CoA  (cytosol)

5. 3 Hydroxyacyl ACPCoA Transacylase
   (R)-3-Hydroxyoctanoyl-[acyl-carrier protein] + CoA <=> Acyl carrier protein + (R)-Hydroxyoctanoyl-CoA  (cytosol)

6. PHAPC80
   (R)-Hydroxyoctanoyl-CoA + Medium-chain length Polyhydroxyalkanoate growing. => CoA + C8:0-Medium-chain length Polyhydroxyalkanoate.  (cytosol)
   Genes: WP_012178900.1

7. DPHAPC80
   CoA + C8:0-Medium-chain length Polyhydroxyalkanoate. => (R)-Hydroxyoctanoyl-CoA + Medium-chain length Polyhydroxyalkanoate growing.  (cytosol)

8. 3R  3 Hydroxyacyl CoANADP oxidoreductase, EC 1.1.1.36
   3-Oxooctanoyl-CoA + H+ + NADPH <=> NADP+ + (R)-Hydroxyoctanoyl-CoA  (cytosol)
   Genes: WP_012178850.1

9. PHAPC100
   (R)-Hydroxydecanoyl-CoA + Medium-chain length Polyhydroxyalkanoate growing. => CoA + C10:0-Medium-chain length Polyhydroxyalkanoate.  (cytosol)
   Genes: WP_012178900.1

10. DPHAPC100
   CoA + C10:0-Medium-chain length Polyhydroxyalkanoate. => (R)-Hydroxydecanoyl-CoA + Medium-chain length Polyhydroxyalkanoate growing.  (cytosol)

11. 3R  3 Hydroxyacyl CoANADP oxidoreductase, EC 1.1.1.36
   3-Oxodecanoyl-CoA + H+ + NADPH <=> NADP+ + (R)-Hydroxydecanoyl-CoA  (cytosol)
   Genes: WP_012178850.1

12. PHAPC120
   (R)-3-Hydroxydodecanoyl-CoA + Medium-chain length Polyhydroxyalkanoate growing. => CoA + C12:0-Medium-chain length Polyhydroxyalkanoate.  (cytosol)
   Genes: WP_012178900.1

13. DPHAPC120
   CoA + C12:0-Medium-chain length Polyhydroxyalkanoate. => (R)-3-Hydroxydodecanoyl-CoA + Medium-chain length Polyhydroxyalkanoate growing.  (cytosol)

14. R  Hydroxyacyl CoANADP oxidoreductase
   3-Oxododecanoyl-CoA + H+ + NADPH <=> NADP+ + (R)-3-Hydroxydodecanoyl-CoA  (cytosol)
   Genes: WP_012178850.1

15. PHAPC121
   (R)-Hydroxydodecanoyl-5-en-CoA + Medium-chain length Polyhydroxyalkanoate growing. => CoA + C12:1-Medium-chain length Polyhydroxyalkanoate.  (cytosol)
   Genes: WP_012178900.1

16. DPHAPC121
   CoA + C12:1-Medium-chain length Polyhydroxyalkanoate. => (R)-Hydroxydodecanoyl-5-en-CoA + Medium-chain length Polyhydroxyalkanoate growing.  (cytosol)

17. PHAPC140
   (R)-3-hydroxytetradecanoyl-coa + Medium-chain length Polyhydroxyalkanoate growing. => CoA + C14:0-Medium-chain length Polyhydroxyalkanoate.  (cytosol)
   Genes: WP_012178900.1

18. DPHAPC140
   CoA + C14:0-Medium-chain length Polyhydroxyalkanoate. => (R)-3-hydroxytetradecanoyl-coa + Medium-chain length Polyhydroxyalkanoate growing.  (cytosol)

19. 3R  3 Hydroxyacyl CoANADP oxidoreductase, EC 1.1.1.36
   3-Oxotetradecanoyl-CoA + H+ + NADPH <=> NADP+ + (R)-3-hydroxytetradecanoyl-coa  (cytosol)
   Genes: WP_012178850.1

20. PHAPC141
   (R)-3-hydroxy-cis-myristol-7-eoyl-CoA + Medium-chain length Polyhydroxyalkanoate growing. => CoA + C14:1-Medium-chain length Polyhydroxyalkanoate.  (cytosol)
   Genes: WP_012178900.1

21. DPHAPC141
   CoA + C14:1-Medium-chain length Polyhydroxyalkanoate. => (R)-3-hydroxy-cis-myristol-7-eoyl-CoA + Medium-chain length Polyhydroxyalkanoate growing.  (cytosol)

22. PHAPC60
   (R)-Hydroxyhexanoyl-CoA + Medium-chain length Polyhydroxyalkanoate growing. => CoA + C6:0-Medium-chain length Polyhydroxyalkanoate  (cytosol)
   Genes: WP_012178900.1

23. DPHAPC60
   CoA + C6:0-Medium-chain length Polyhydroxyalkanoate => (R)-Hydroxyhexanoyl-CoA + Medium-chain length Polyhydroxyalkanoate growing.  (cytosol)

24. 3R  3 Hydroxyacyl CoANADP oxidoreductase, EC 1.1.1.36
   3-Oxohexanoyl-CoA + H+ + NADPH <=> NADP+ + (R)-Hydroxyhexanoyl-CoA  (cytosol)
   Genes: WP_012178850.1

Genes: WP_012178900.1, WP_012178850.1

Subsystem: PHAs Metabolism